L-isoleucine biosynthesis in Cryptobacterium curtum DSM 15641

Class: Amino-acid biosynthesis. Proteins placed by automatic annotation (unreviewed entries).

Sub-pathway: L-isoleucine from 2-oxobutanoate
Step 1 of 4: acetolactate synthase (EC 2.2.1.6). Genes: Ccur_08840 (C7MNU5), Ccur_08850 (C7MNU6)
  2 pyruvate + H(+) = (2S)-2-acetolactate + CO2 [RHEA:25249]
Step 2 of 4: ketol-acid reductoisomerase (NADP(+)) (EC 1.1.1.86); ketol-acid reductoisomerase [NAD(P)(+)] (EC 1.1.1.383). Genes: ilvC (Ccur_08830, C7MNU4)
  (2R)-2,3-dihydroxy-3-methylbutanoate + NADP(+) = (2S)-2-acetolactate + NADPH + H(+) [RHEA:22068]
  (2R,3R)-2,3-dihydroxy-3-methylpentanoate + NADP(+) = (S)-2-ethyl-2-hydroxy-3-oxobutanoate + NADPH + H(+) [RHEA:13493]
Step 3 of 4: dihydroxy-acid dehydratase (EC 4.2.1.9). Genes: ilvD (Ccur_08860, C7MNU7)
  (2R)-2,3-dihydroxy-3-methylbutanoate = 3-methyl-2-oxobutanoate + H2O [RHEA:24809]
  (2R,3R)-2,3-dihydroxy-3-methylpentanoate = (S)-3-methyl-2-oxopentanoate + H2O [RHEA:27694]
Step 4 of 4: branched-chain-amino-acid transaminase (EC 2.6.1.42). Genes: Ccur_08670 (C7MNS9)
  L-isoleucine + 2-oxoglutarate = (S)-3-methyl-2-oxopentanoate + L-glutamate [RHEA:24801]
  L-valine + 2-oxoglutarate = 3-methyl-2-oxobutanoate + L-glutamate [RHEA:24813]
  L-leucine + 2-oxoglutarate = 4-methyl-2-oxopentanoate + L-glutamate [RHEA:18321]
